Oxidoreductases: acting on the aldehyde or oxo group of donors (EC 1.2) in the metabolic network rhea_THEKO of Thermococcus kodakarensis (strain ATCC BAA-918 / JCM 12380 / KOD1) (Pyrococcus kodakaraensis (strain KOD1))

- 3-methyl-2-oxobutanoate dehydrogenase (ferredoxin): 2 oxidized [2Fe-2S]-[ferredoxin] + CoA + 3-methyl-2-oxobutanoate <=> 2 reduced [2Fe-2S]-[ferredoxin] + 2-methylpropanoyl-CoA + CO2 [generic compartment 1]. Genes: TK_RS09920. EC 1.2.7.7
- indolepyruvate ferredoxin oxidoreductase: 2 oxidized [2Fe-2S]-[ferredoxin] + CoA + indole-3-pyruvate <=> 2 reduced [2Fe-2S]-[ferredoxin] + CO2 + (indol-3-yl)acetyl-CoA [generic compartment 1]. Genes: iorA or TK_RS00665. EC 1.2.7.8
- pyruvate synthase: 2 oxidized [2Fe-2S]-[ferredoxin] + CoA + pyruvate <=> 2 reduced [2Fe-2S]-[ferredoxin] + acetyl-CoA + CO2 [generic compartment 1]. Genes: TK_RS09920. EC 1.2.7.1
- aldehyde ferredoxin oxidoreductase: 2 oxidized [2Fe-2S]-[ferredoxin] + an aldehyde + H2O <=> 2 reduced [2Fe-2S]-[ferredoxin] + a carboxylate [generic compartment 1]. Genes: aor. EC 1.2.7.5
- [amino-group carrier protein]-6-phospho-L-2-aminoadipate reductase: [amino-group carrier protein]-C-terminal-N-(1-carboxy-5-phosphooxy-5-oxopentan-1-yl)-L-glutamine + NADPH <=> [amino-group carrier protein]-C-terminal-N-(1-carboxy-5-oxopentan-1-yl)-L-glutamine + NADP(+) + phosphate [generic compartment 1]. Genes: argC. EC 1.2.1.103
- [amino-group carrier protein]-5-phospho-L-glutamate reductase: [amino-group carrier protein]-C-terminal-gamma-(5-phospho-L-glutamyl)-L-glutamate + NADPH <=> [amino-group carrier protein]-C-terminal-gamma-(L-glutamyl-5-semialdehyde)-L-glutamate + NADP(+) + phosphate [generic compartment 1]. Genes: argC. EC 1.2.1.106
- glyceraldehyde-3-phosphate dehydrogenase (NAD(P)(+)) (phosphorylating): (2R)-3-phospho-glyceroyl phosphate + NADH + H(+) <=> NAD(+) + D-glyceraldehyde 3-phosphate + phosphate [generic compartment 1]. Genes: TK_RS03785. EC 1.2.1.59
- glyceraldehyde-3-phosphate dehydrogenase (NAD(P)(+)) (phosphorylating): (2R)-3-phospho-glyceroyl phosphate + NADPH + H(+) <=> NADP(+) + D-glyceraldehyde 3-phosphate + phosphate [generic compartment 1]. Genes: TK_RS03785. EC 1.2.1.59
